IMP biosynthesis via de novo pathway in Arthrobacter mobilis

Class: Purine metabolism. Proteins placed by automatic annotation (unreviewed entries).

Sub-pathway: IMP from 5-formamido-1-(5-phospho-D-ribosyl)imidazole-4-carboxamide
Step 1 of 1: IMP cyclohydrolase (EC 3.5.4.10); phosphoribosylaminoimidazolecarboxamide formyltransferase (EC 2.1.2.3). Genes: purH (HGG74_01290, A0A7X6HB95)
  IMP + H2O = 5-formamido-1-(5-phospho-D-ribosyl)imidazole-4-carboxamide [RHEA:18445]
  (6R)-10-formyltetrahydrofolate + 5-amino-1-(5-phospho-beta-D-ribosyl)imidazole-4-carboxamide = 5-formamido-1-(5-phospho-D-ribosyl)imidazole-4-carboxamide + (6S)-5,6,7,8-tetrahydrofolate [RHEA:22192]

Sub-pathway: N(1)-(5-phospho-D-ribosyl)glycinamide from 5-phospho-alpha-D-ribose 1-diphosphate
Step 1 of 2: amidophosphoribosyltransferase (EC 2.4.2.14). Genes: purF (HGG74_12070, A0A7X6K6N3)
  5-phospho-beta-D-ribosylamine + L-glutamate + diphosphate = 5-phospho-alpha-D-ribose 1-diphosphate + L-glutamine + H2O [RHEA:14905]
Step 2 of 2: phosphoribosylamine--glycine ligase (EC 6.3.4.13). Genes: purD (HGG74_12095, A0A7X6HDR2)
  5-phospho-beta-D-ribosylamine + glycine + ATP = N(1)-(5-phospho-beta-D-ribosyl)glycinamide + ADP + phosphate + H(+) [RHEA:17453]

Sub-pathway: N(2)-formyl-N(1)-(5-phospho-D-ribosyl)glycinamide from N(1)-(5-phospho-D-ribosyl)glycinamide (10-formyl THF route)
Step 1 of 1: phosphoribosylglycinamide formyltransferase 1 (EC 2.1.2.2). Genes: purN (HGG74_01265, A0A7X6K4G2)
  N(1)-(5-phospho-beta-D-ribosyl)glycinamide + (6R)-10-formyltetrahydrofolate = N(2)-formyl-N(1)-(5-phospho-beta-D-ribosyl)glycinamide + (6S)-5,6,7,8-tetrahydrofolate + H(+) [RHEA:15053]

Sub-pathway: 5-amino-1-(5-phospho-D-ribosyl)imidazole from N(2)-formyl-N(1)-(5-phospho-D-ribosyl)glycinamide
Step 1 of 2: phosphoribosylformylglycinamidine synthase (EC 6.3.5.3). Genes: purL (HGG74_07155, A0A7X6HC14), purS (HGG74_07165, A0A7X6HDN3)
  N(2)-formyl-N(1)-(5-phospho-beta-D-ribosyl)glycinamide + L-glutamine + ATP + H2O = 2-formamido-N(1)-(5-O-phospho-beta-D-ribosyl)acetamidine + L-glutamate + ADP + phosphate + H(+) [RHEA:17129]
Step 1 of 2: phosphoribosylformylglycinamidine synthase (EC 6.3.5.3); glutaminase (EC 3.5.1.2). Genes: purQ (HGG74_07160, A0A7X6HC05)
  N(2)-formyl-N(1)-(5-phospho-beta-D-ribosyl)glycinamide + L-glutamine + ATP + H2O = 2-formamido-N(1)-(5-O-phospho-beta-D-ribosyl)acetamidine + L-glutamate + ADP + phosphate + H(+) [RHEA:17129]
  L-glutamine + H2O = L-glutamate + NH4(+) [RHEA:15889]
Step 2 of 2: phosphoribosylformylglycinamidine cyclo-ligase (EC 6.3.3.1). Genes: purM (HGG74_12065, A0A7X6K4E9)
  2-formamido-N(1)-(5-O-phospho-beta-D-ribosyl)acetamidine + ATP = 5-amino-1-(5-phospho-beta-D-ribosyl)imidazole + ADP + phosphate + H(+) [RHEA:23032]

Sub-pathway: 5-amino-1-(5-phospho-D-ribosyl)imidazole-4-carboxylate from 5-amino-1-(5-phospho-D-ribosyl)imidazole (N5-CAIR route)
Step 1 of 2: 5-(carboxyamino)imidazole ribonucleotide synthase (EC 6.3.4.18). Genes: purK (HGG74_01700, A0A7X6K4Z9)
  5-amino-1-(5-phospho-beta-D-ribosyl)imidazole + hydrogencarbonate + ATP = 5-carboxyamino-1-(5-phospho-D-ribosyl)imidazole + ADP + phosphate + 2 H(+) [RHEA:19317]
Step 2 of 2: 5-(carboxyamino)imidazole ribonucleotide mutase (EC 5.4.99.18). Genes: purE (HGG74_01695, A0A7X6HA40)
  5-carboxyamino-1-(5-phospho-D-ribosyl)imidazole + H(+) = 5-amino-1-(5-phospho-D-ribosyl)imidazole-4-carboxylate [RHEA:13193]

Sub-pathway: 5-amino-1-(5-phospho-D-ribosyl)imidazole-4-carboxamide from 5-amino-1-(5-phospho-D-ribosyl)imidazole-4-carboxylate
Step 1 of 2: phosphoribosylaminoimidazolesuccinocarboxamide synthase (EC 6.3.2.6). Genes: purC (HGG74_12100, A0A7X6HDR0)
  5-amino-1-(5-phospho-D-ribosyl)imidazole-4-carboxylate + L-aspartate + ATP = (2S)-2-[5-amino-1-(5-phospho-beta-D-ribosyl)imidazole-4-carboxamido]succinate + ADP + phosphate + 2 H(+) [RHEA:22628]
Step 2 of 2: adenylosuccinate lyase (EC 4.3.2.2). Genes: purB (HGG74_14225, A0A7X6HGM2)
  (2S)-2-[5-amino-1-(5-phospho-beta-D-ribosyl)imidazole-4-carboxamido]succinate = 5-amino-1-(5-phospho-beta-D-ribosyl)imidazole-4-carboxamide + fumarate [RHEA:23920]
  N(6)-(1,2-dicarboxyethyl)-AMP = fumarate + AMP [RHEA:16853]

Sub-pathway: formate from 10-formyl-5,6,7,8-tetrahydrofolate
Step 1 of 1: formyltetrahydrofolate deformylase (EC 3.5.1.10). Genes: purU (HGG74_17040, A0A7X6HFG5), purU (HGG74_01320, A0A7X6K4X4), purU (HGG74_20135, A0A7X6K7W2), purU (HGG74_20180, A0A7X6QMN1)
  (6R)-10-formyltetrahydrofolate + H2O = (6S)-5,6,7,8-tetrahydrofolate + formate + H(+) [RHEA:19833]
